MapMan bin: Cytoskeleton organisation > nuclear dynamics
Species: Chenopodium quinoa
Database: MapMan bin assignment (PLAZA 5.0)
Identifier: 20.4
Parent bin: Cytoskeleton organisation
Child terms with annotated genes: Cytoskeleton organisation > nuclear dynamics > nuclear envelope to cytoskeleton bridging (2); Cytoskeleton organisation > nuclear dynamics > nuclear movement (9); Cytoskeleton organisation > nuclear dynamics > nuclear shape determination (14)

Cytoskeleton organisation > nuclear dynamics > nuclear envelope to cytoskeleton bridging (2):
- LOC110704760 (TORTIFOLIA1-like protein 2)
- LOC110707538 (TORTIFOLIA1-like protein 2)

Cytoskeleton organisation > nuclear dynamics > nuclear movement (9):
AUR62018863 AUR62023133 AUR62034111 AUR62043120 LOC110682657 LOC110686045 LOC110705740 LOC110714720 LOC110721152

Cytoskeleton organisation > nuclear dynamics > nuclear shape determination (14):
- AUR62002935
- AUR62010861
- AUR62014548
- AUR62019860
- LOC110685968 (protein CROWDED NUCLEI 2-like)
- LOC110686171 (protein CROWDED NUCLEI 4-like)
- LOC110701234 (calcium-binding and coiled-coil domain-containing protein 2-like)
- LOC110705350 (protein KAKU4-like)
- LOC110710149 (protein KAKU4-like)
- LOC110722501 (protein CROWDED NUCLEI 4-like)
- LOC110725672 (uncharacterized protein slp1-like)
- LOC110728164 (protein CROWDED NUCLEI 1)
- LOC110736561 (MAR-binding filament-like protein 1)
- LOC110739138 (uncharacterized protein slp1-like)
